Organism: Halalkalibacter hemicellulosilyticusJCM 9152. Proteins placed by automatic annotation (unreviewed entries).

Sub-pathway: UMP from uracil
Step 1 of 1: uracil phosphoribosyltransferase (EC 2.4.2.9). Genes: upp (JCM9152_2758, W4QGR2)
  UMP + diphosphate = 5-phospho-alpha-D-ribose 1-diphosphate + uracil [RHEA:13017]

Sub-pathway: UMP from uridine
Step 1 of 1: uridine/cytidine kinase (EC 2.7.1.48). Genes: udk (JCM9152_3744, W4QJC0)
  uridine + ATP = UMP + ADP + H(+) [RHEA:16825]
  cytidine + ATP = CMP + ADP + H(+) [RHEA:24674]

Pathway: UMP biosynthesis via salvage pathway (pyrimidine metabolism) in Halalkalibacter hemicellulosilyticusJCM 9152.
